AMP biosynthesis via de novo pathway in Gracilibacillus halophilus YIM-C55.5

Class: Purine metabolism. Proteins placed by automatic annotation (unreviewed entries).

Sub-pathway: AMP from IMP
Step 1 of 2: adenylosuccinate synthase (EC 6.3.4.4). Genes: purA (J416_13304, N4WIF1)
  IMP + L-aspartate + GTP = N(6)-(1,2-dicarboxyethyl)-AMP + GDP + phosphate + 2 H(+) [RHEA:15753]
Step 2 of 2: adenylosuccinate lyase (EC 4.3.2.2). Genes: J416_09129 (N4WKR5)
  N(6)-(1,2-dicarboxyethyl)-AMP = fumarate + AMP [RHEA:16853]
  (2S)-2-[5-amino-1-(5-phospho-beta-D-ribosyl)imidazole-4-carboxamido]succinate = 5-amino-1-(5-phospho-beta-D-ribosyl)imidazole-4-carboxamide + fumarate [RHEA:23920]
